Organism: Oryza sativa ssp. indica
Source: MapMan bin assignment (PLAZA 5.0)

Adaptor protein (6):
OsR498G0203072200.01 OsR498G0509592800.01 OsR498G0510880100.01 OsR498G0511289200.01 OsR498G0613110700.01 OsR498G0613250900.01

Regulatory protein (1):
OsR498G0100484900.01

Uncoating protein (6):
OsR498G0100918400.01, OsR498G0101600400.01, OsR498G0305402100.01, OsR498G0511403100.01, OsR498G1120687300.01, OsR498G1221839000.01

MapMan bin: Vesicle trafficking > post-Golgi trafficking > clathrin coated vesicle (CCV) machinery > CCV accessory factor activities
Identifier: 22.3.1.8
Parent bin: Vesicle trafficking > post-Golgi trafficking > clathrin coated vesicle (CCV) machinery
Child terms with annotated genes: Vesicle trafficking > post-Golgi trafficking > clathrin coated vesicle (CCV) machinery > CCV accessory factor activities > adaptor protein (ECA1/2) (6); Vesicle trafficking > post-Golgi trafficking > clathrin coated vesicle (CCV) machinery > CCV accessory factor activities > regulatory protein (MTV1) (1); Vesicle trafficking > post-Golgi trafficking > clathrin coated vesicle (CCV) machinery > CCV accessory factor activities > clathrin uncoating protein (AUL) (6)
